Pavir.9NG141800 targets (part 5 of 12)
Panicum virgatum, PlantRegMap

Genes with the motif in their promoter, continued:
Pavir.2KG388700, Pavir.9KG531700, Pavir.3KG376400, Pavir.1NG304700, Pavir.9NG302400, Pavir.6NG257900, Pavir.1NG061000, Pavir.1KG071200, Pavir.7NG129300, Pavir.4NG003600, Pavir.6NG035100, Pavir.8KG380300, Pavir.7NG075800, Pavir.1NG143000, Pavir.7KG110400, Pavir.6NG162700, Pavir.1KG256600, Pavir.9KG087400, Pavir.7KG404300, Pavir.1NG431900, Pavir.9KG236900, Pavir.7KG167900, Pavir.5NG346100, Pavir.4KG167200, Pavir.3NG316800,
Pavir.1KG219000, Pavir.1NG037400, Pavir.3KG130100, Pavir.6NG328600, Pavir.2NG377500, Pavir.6NG123500, Pavir.3NG259800, Pavir.6NG051700, Pavir.3KG039100, Pavir.9NG725600, Pavir.3KG089500, Pavir.8NG138100, Pavir.4NG045500, Pavir.2KG095600, Pavir.7KG194900, Pavir.3NG133700, Pavir.5KG750700, Pavir.9NG509000, Pavir.6NG344500, Pavir.2NG296700, Pavir.6KG221600, Pavir.9NG410400, Pavir.4NG273700, Pavir.4KG282700, Pavir.5NG277300,
Pavir.7NG341800, Pavir.7NG087900, Pavir.4KG346200, Pavir.8KG039800, Pavir.7NG326100, Pavir.5NG300000, Pavir.2NG445400, Pavir.7KG079900, Pavir.2KG062400, Pavir.2NG233100, Pavir.5NG304100, Pavir.4KG047300, Pavir.5KG356800, Pavir.5NG572200, Pavir.3KG147900, Pavir.5NG534400, Pavir.9KG365100, Pavir.2KG429600, Pavir.5KG474300, Pavir.5KG441200, Pavir.8KG113400, Pavir.7KG345400, Pavir.2KG045100, Pavir.8KG295700, Pavir.8KG212800,
Pavir.4NG001700, Pavir.5KG252900, Pavir.2NG406600, Pavir.6KG032000, Pavir.6KG045500, Pavir.2KG188400, Pavir.2KG351700, Pavir.9NG387300, Pavir.6KG191500, Pavir.1NG280700, Pavir.3KG233700, Pavir.7KG373600, Pavir.6KG287000, Pavir.4KG091500, Pavir.5KG367700, Pavir.9KG442200, Pavir.3KG206300, Pavir.9NG425300, Pavir.6NG100600, Pavir.9NG593200, Pavir.5NG420000, Pavir.2KG326200, Pavir.2NG263400, Pavir.1KG093200, Pavir.8NG012000,
Pavir.2NG433900, Pavir.1KG181700, Pavir.8NG247700, Pavir.5NG259900, Pavir.7NG442400, Pavir.2NG003100, Pavir.3NG134500, Pavir.7NG392400, Pavir.2NG200000, Pavir.4NG261400, Pavir.6KG398100, Pavir.3KG079800, Pavir.7KG234000, Pavir.8NG208600, Pavir.5KG457600, Pavir.9NG668400, Pavir.9KG244700, Pavir.J645500, Pavir.9NG059400, Pavir.2KG544200, Pavir.1NG371000, Pavir.2KG359100, Pavir.7NG404700, Pavir.1NG083400, Pavir.4KG080800,
Pavir.4KG408500, Pavir.6NG208600, Pavir.7NG028500, Pavir.7KG401200, Pavir.J320500, Pavir.9KG255200, Pavir.6KG382600, Pavir.7KG204700, Pavir.9KG174300, Pavir.1NG140400, Pavir.5KG041500, Pavir.8NG187700, Pavir.4NG161700, Pavir.3KG164100, Pavir.9NG478700, Pavir.1KG432500, Pavir.2NG158100, Pavir.J643300, Pavir.2KG219900, Pavir.6NG210700, Pavir.1NG056200, Pavir.4KG097400, Pavir.5KG172900, Pavir.6NG114500, Pavir.2NG116100,
Pavir.2KG353500, Pavir.2NG204500, Pavir.7NG282400, Pavir.6KG015400, Pavir.9NG375000, Pavir.9NG066400, Pavir.9KG195600, Pavir.3NG066800, Pavir.9KG544500, Pavir.4NG079300, Pavir.9NG647200, Pavir.9NG603000, Pavir.1NG529700, Pavir.2NG566500, Pavir.5NG264000, Pavir.3NG059900, Pavir.3NG297600, Pavir.7NG343800, Pavir.2NG436900, Pavir.9NG784300, Pavir.9NG691900, Pavir.7KG301700, Pavir.3NG249400, Pavir.4NG281100, Pavir.5NG564700,
Pavir.6KG041400, Pavir.9NG379700, Pavir.7KG172500, Pavir.5KG478300, Pavir.9NG365900, Pavir.9NG224100, Pavir.6NG015700, Pavir.2NG176800, Pavir.1KG374000, Pavir.2KG238600, Pavir.J669200, Pavir.2KG268900, Pavir.2KG200200, Pavir.7KG360800, Pavir.3KG382200, Pavir.6KG108700, Pavir.7KG259700, Pavir.9NG389600, Pavir.9NG168400, Pavir.1NG004600, Pavir.8NG141000, Pavir.1NG307000, Pavir.8KG077300, Pavir.3KG574900, Pavir.6KG234600,
Pavir.7NG080900, Pavir.2KG047700, Pavir.1KG476300, Pavir.4NG003000, Pavir.5KG596100, Pavir.9KG432000, Pavir.5KG251900, Pavir.5KG014300, Pavir.9KG337800, Pavir.7KG193800, Pavir.2NG292300, Pavir.8NG281100, Pavir.3NG030200, Pavir.6KG389400, Pavir.3NG109600, Pavir.2KG481700, Pavir.9KG631700, Pavir.9KG526400, Pavir.7NG149900, Pavir.J196600, Pavir.9NG700900, Pavir.7NG193300, Pavir.J157100, Pavir.1NG416700, Pavir.3KG464600,
Pavir.2NG392000, Pavir.2NG432100, Pavir.9NG538400, Pavir.6KG083100, Pavir.5NG172700, Pavir.5NG425000, Pavir.5KG254700, Pavir.8KG114400, Pavir.4KG367000, Pavir.6NG253500, Pavir.2NG050900, Pavir.4NG005700, Pavir.7NG440500, Pavir.8NG129800, Pavir.2NG446200, Pavir.7NG180100, Pavir.7NG365500, Pavir.5KG198200, Pavir.6KG056700, Pavir.8KG250200, Pavir.5NG471400, Pavir.7KG295500, Pavir.3KG107800, Pavir.1NG022100, Pavir.9NG487600,
Pavir.1NG310800, Pavir.5KG628600, Pavir.2KG009300, Pavir.6KG285600, Pavir.2KG585800, Pavir.9NG282400, Pavir.8NG198200, Pavir.4NG303900, Pavir.9NG454700, Pavir.7KG216200, Pavir.1KG179300, Pavir.2NG331600, Pavir.5KG459500, Pavir.6KG236000, Pavir.4KG016400, Pavir.9NG559800, Pavir.4NG055000, Pavir.1NG310100, Pavir.8NG218500, Pavir.6KG317500, Pavir.5KG744800, Pavir.3KG411800, Pavir.5KG757700, Pavir.7NG110300, Pavir.2NG155400,
Pavir.J652100, Pavir.5NG407500, Pavir.J047700, Pavir.9NG028100, Pavir.1KG019500, Pavir.J286000, Pavir.7NG042900, Pavir.3KG558000, Pavir.9KG087100, Pavir.J512700, Pavir.5KG042100, Pavir.2NG490900, Pavir.J487000, Pavir.3KG465200, Pavir.5NG519300, Pavir.9NG391900, Pavir.5KG545100, Pavir.8NG298300, Pavir.9NG577100, Pavir.6NG129800, Pavir.2KG105500, Pavir.J080900, Pavir.8KG193400, Pavir.9NG117200, Pavir.5KG193300,
Pavir.3NG174700, Pavir.J481400, Pavir.1KG525800, Pavir.3KG361600, Pavir.9KG503200, Pavir.8KG131200, Pavir.1NG538400, Pavir.5KG073200, Pavir.7NG394800, Pavir.6NG311700, Pavir.9KG399700, Pavir.2KG450600, Pavir.6NG198700, Pavir.3NG329100, Pavir.9NG626000, Pavir.7KG030900, Pavir.7KG075000, Pavir.4NG211800, Pavir.6NG128000, Pavir.5NG505600, Pavir.5KG585200, Pavir.4NG170500, Pavir.9NG828300, Pavir.9KG251500, Pavir.3KG515800,
Pavir.3KG314300, Pavir.2NG330200, Pavir.8KG286700, Pavir.6KG131100, Pavir.9NG277300, Pavir.9KG538500, Pavir.9NG020300, Pavir.5KG660400, Pavir.2NG217300, Pavir.8KG281500, Pavir.3NG261900, Pavir.6NG147800, Pavir.1KG517200, Pavir.9KG622200, Pavir.6NG343500, Pavir.9NG112700, Pavir.4KG175200, Pavir.2NG074100, Pavir.1NG541200, Pavir.J135200, Pavir.1NG199000, Pavir.2KG368100, Pavir.6KG010100, Pavir.3KG206400, Pavir.9NG103400,
Pavir.2KG279900, Pavir.9NG724500, Pavir.1KG084600, Pavir.7KG116100, Pavir.6NG145900, Pavir.9NG168500, Pavir.9KG414500, Pavir.8NG046400, Pavir.5KG687300, Pavir.6KG397800, Pavir.2NG325400, Pavir.2NG594500, Pavir.8KG228800, Pavir.5KG671300, Pavir.J591500, Pavir.8KG330100, Pavir.5NG183800, Pavir.5KG467200, Pavir.8KG013900, Pavir.J276800, Pavir.4NG286600, Pavir.5NG439600, Pavir.1NG402700, Pavir.1NG366500, Pavir.9NG254600,
Pavir.9KG575400, Pavir.6KG241200, Pavir.7KG240800, Pavir.2NG546100, Pavir.9NG053500, Pavir.7KG166800, Pavir.5NG522700, Pavir.J657000, Pavir.1NG367600, Pavir.1NG254400, Pavir.5NG052600, Pavir.6NG363600, Pavir.1KG523300, Pavir.8KG127400, Pavir.7NG164600, Pavir.6KG003400, Pavir.3NG232200, Pavir.5NG519700, Pavir.4KG130600, Pavir.J382500, Pavir.3KG518100, Pavir.8KG291400, Pavir.8NG070500, Pavir.5NG200800, Pavir.4KG313000,
Pavir.4KG023200, Pavir.9NG318200, Pavir.9KG335300, Pavir.4KG320300, Pavir.6KG369900, Pavir.2NG609100, Pavir.7KG196100, Pavir.5NG025500, Pavir.4NG240300, Pavir.3KG072400, Pavir.3NG134200, Pavir.1KG144600, Pavir.6KG093500, Pavir.2KG308800, Pavir.1KG058900, Pavir.7NG236700, Pavir.1NG520000, Pavir.7KG269300, Pavir.2KG546100, Pavir.J269800, Pavir.6KG024600, Pavir.6KG169500, Pavir.9KG319500, Pavir.9NG085000, Pavir.1KG307900,
Pavir.J160400, Pavir.4NG157000, Pavir.3KG046800, Pavir.9NG514600, Pavir.J429400, Pavir.9NG090100, Pavir.6NG294500, Pavir.8NG187200, Pavir.6NG216500, Pavir.2KG023200, Pavir.6KG393300, Pavir.J362900, Pavir.4KG172400, Pavir.2NG408700, Pavir.6NG221300, Pavir.3KG227800, Pavir.1NG551000, Pavir.3KG325000, Pavir.6NG006900, Pavir.5KG673600, Pavir.9KG031200, Pavir.5KG577300, Pavir.4KG394100, Pavir.7KG304300, Pavir.4NG255800,
Pavir.4NG294000, Pavir.2NG434500, Pavir.2KG582800, Pavir.5KG285400, Pavir.6KG416300, Pavir.9NG162200, Pavir.J119800, Pavir.3KG389500, Pavir.3KG216600, Pavir.7KG041900, Pavir.8NG177200, Pavir.4NG115300, Pavir.5NG234100, Pavir.5KG330500, Pavir.J580100, Pavir.3KG420800, Pavir.5NG126300, Pavir.5KG548100, Pavir.J198000, Pavir.J602300, Pavir.8KG362300, Pavir.6KG361600, Pavir.3NG256900, Pavir.7NG407200, Pavir.1NG255600,
Pavir.9NG520700, Pavir.2KG201200, Pavir.9KG421400, Pavir.6NG146200, Pavir.8KG106900, Pavir.1NG110300, Pavir.5KG614600, Pavir.9KG442600, Pavir.4NG299600, Pavir.9KG080700, Pavir.7KG149000, Pavir.5KG070900, Pavir.4NG097800, Pavir.9NG354800, Pavir.5NG089000, Pavir.5KG519500, Pavir.9KG181400, Pavir.5KG562700, Pavir.1NG487700, Pavir.J128100, Pavir.1NG344300, Pavir.1NG138100, Pavir.3KG111600, Pavir.3KG088900, Pavir.6KG287600,
Pavir.8KG012000, Pavir.J018100, Pavir.2NG148700, Pavir.5NG069300, Pavir.9KG452800, Pavir.J182600, Pavir.J385800, Pavir.4NG058800, Pavir.9KG551700, Pavir.J458200, Pavir.6NG050800, Pavir.1NG066000, Pavir.3KG554100, Pavir.8NG018100, Pavir.9KG206200, Pavir.6NG369700, Pavir.3KG407700, Pavir.9NG688800, Pavir.5KG449400, Pavir.7NG338700, Pavir.8NG076000, Pavir.J336100, Pavir.1NG145200, Pavir.7KG235700, Pavir.2NG424000,
Pavir.1NG503100, Pavir.4NG338900, Pavir.7NG370500, Pavir.8NG183000, Pavir.1KG336500, Pavir.2KG257900, Pavir.5KG208400, Pavir.1KG222900, Pavir.1NG014000, Pavir.4KG361300, Pavir.8NG321400, Pavir.9NG847500, Pavir.2KG084600, Pavir.5NG412800, Pavir.2NG182300, Pavir.2KG409500, Pavir.8NG116200, Pavir.4KG202800, Pavir.1KG435100, Pavir.5NG292500, Pavir.3KG461500, Pavir.3NG270400, Pavir.7NG122800, Pavir.9NG425800, Pavir.8KG386400,
Pavir.6KG062200, Pavir.9KG561100, Pavir.1NG049300, Pavir.9NG085600, Pavir.5NG430000, Pavir.7NG276200, Pavir.5KG108300, Pavir.8NG059200, Pavir.2KG056600, Pavir.5KG288100, Pavir.1KG423400, Pavir.7KG117300, Pavir.8KG077100, Pavir.3KG047400, Pavir.9KG302400, Pavir.8NG156300, Pavir.6NG170000, Pavir.4KG030300, Pavir.5KG182400, Pavir.9KG484000, Pavir.1KG532000, Pavir.8NG028700, Pavir.7NG089600, Pavir.4KG373000, Pavir.9KG249300,
Pavir.5NG572300, Pavir.5KG617700, Pavir.9NG128400, Pavir.5NG261900, Pavir.2KG264500, Pavir.J522900, Pavir.9NG818900, Pavir.J716100, Pavir.3NG229000, Pavir.7KG015500, Pavir.J365500, Pavir.2KG333400, Pavir.6NG258000, Pavir.7KG226300, Pavir.1KG043300, Pavir.4NG027700, Pavir.9NG401200, Pavir.1KG064500, Pavir.9KG552600, Pavir.9NG815400, Pavir.1KG479800, Pavir.1KG371900, Pavir.2KG228400, Pavir.4KG274000, Pavir.1KG393200,
Pavir.J021600, Pavir.9KG476300, Pavir.4KG101900, Pavir.8KG368700, Pavir.3KG460200, Pavir.5KG264000, Pavir.8KG126100, Pavir.1KG452200, Pavir.J522300, Pavir.6KG074000, Pavir.5KG659200, Pavir.1KG147900, Pavir.7KG329800, Pavir.5NG414400, Pavir.9KG450300, Pavir.J589100, Pavir.9KG461300, Pavir.1NG079900, Pavir.5KG137500, Pavir.9KG051700, Pavir.7KG255200, Pavir.3KG559500, Pavir.9NG173600, Pavir.2NG133100, Pavir.3NG045400,
Pavir.5KG147600, Pavir.2NG394800, Pavir.5KG204200, Pavir.1KG005600, Pavir.9KG390300, Pavir.3NG052600, Pavir.2KG293000, Pavir.9NG277800, Pavir.1NG078900, Pavir.2KG452900, Pavir.J297200, Pavir.8NG213700, Pavir.1KG361900, Pavir.9KG514900, Pavir.4KG337000, Pavir.6NG121500, Pavir.3KG443600, Pavir.J415700, Pavir.9NG217100, Pavir.6KG339600, Pavir.7KG192700, Pavir.1KG088300, Pavir.7KG376300, Pavir.5NG309500, Pavir.8NG291700,
Pavir.1NG124200, Pavir.9NG250400, Pavir.2NG219400, Pavir.5NG331200, Pavir.9KG121400, Pavir.9NG330600, Pavir.5NG382900, Pavir.5NG571800, Pavir.3KG277900, Pavir.1KG133400, Pavir.9NG381400, Pavir.7NG374100, Pavir.4NG100200, Pavir.3NG203700, Pavir.J562200, Pavir.9KG550600, Pavir.J263000, Pavir.7KG055300, Pavir.3NG028200, Pavir.9KG346300, Pavir.J397600, Pavir.3NG207300, Pavir.5NG348000, Pavir.2NG463300, Pavir.9NG166500,
Pavir.5NG548800, Pavir.7KG045800, Pavir.5KG623300, Pavir.5KG142500, Pavir.1NG252800, Pavir.7NG379200, Pavir.4KG009400, Pavir.6KG068300, Pavir.2NG233500, Pavir.9NG127400, Pavir.5NG461300, Pavir.8NG229500, Pavir.7KG004500, Pavir.1NG191200, Pavir.1NG201600, Pavir.5KG761000, Pavir.J648800, Pavir.2NG323400, Pavir.8KG162900, Pavir.3KG461800, Pavir.7KG220400, Pavir.5KG479000, Pavir.9KG479700, Pavir.9KG376700, Pavir.1NG263800,
Pavir.9NG193200, Pavir.3NG107800, Pavir.9NG067400, Pavir.5KG721400, Pavir.4KG278500, Pavir.5NG177200, Pavir.8KG160400, Pavir.1NG277900, Pavir.5NG066400, Pavir.7KG427400, Pavir.2KG102300, Pavir.9NG394300, Pavir.5KG483400, Pavir.3NG187600, Pavir.2NG214300, Pavir.9NG679800, Pavir.J765500, Pavir.8KG339900, Pavir.6NG138400, Pavir.4NG029100, Pavir.5KG121600, Pavir.1KG532700, Pavir.8NG157300, Pavir.J131000, Pavir.4NG310500,
Pavir.1NG528400, Pavir.7KG030700, Pavir.6KG184900, Pavir.9NG282900, Pavir.9NG699000, Pavir.3NG007700, Pavir.1KG365100, Pavir.2NG318200, Pavir.2NG121000, Pavir.6NG073300, Pavir.1NG474100, Pavir.5NG141000, Pavir.8KG375000, Pavir.1NG342900, Pavir.5NG143200, Pavir.7KG374300, Pavir.8NG130000, Pavir.J260800, Pavir.8NG066500, Pavir.1KG133300, Pavir.1NG097100, Pavir.8NG158200, Pavir.3KG361100, Pavir.5NG047200, Pavir.2KG541100,
Pavir.2KG100100, Pavir.5KG192600, Pavir.7KG299100, Pavir.2KG368200, Pavir.5NG378400, Pavir.6KG268700, Pavir.5KG417300, Pavir.1KG199100, Pavir.3NG242200, Pavir.1KG258900, Pavir.5NG335300, Pavir.7NG232800, Pavir.8NG010000, Pavir.5NG005900, Pavir.2KG191500, Pavir.8NG282500, Pavir.6KG402700, Pavir.6KG124500, Pavir.5KG224800, Pavir.9KG492100, Pavir.2KG225300, Pavir.4KG095200, Pavir.9NG201800, Pavir.8NG036700, Pavir.8KG149200,
Pavir.J405500, Pavir.4KG143900, Pavir.7NG222200, Pavir.5KG171700, Pavir.4KG271100, Pavir.5KG114700, Pavir.4KG362900, Pavir.2KG502200, Pavir.9NG214800, Pavir.J549000, Pavir.4NG102700, Pavir.8KG062800, Pavir.5KG641900, Pavir.J141400, Pavir.9KG637100, Pavir.2NG509900, Pavir.1KG324000, Pavir.4KG231300, Pavir.5KG103900, Pavir.7KG355700, Pavir.2NG110000, Pavir.3NG006600, Pavir.5KG156600, Pavir.5KG777600, Pavir.4KG228000,
Pavir.6KG127200, Pavir.6KG133700, Pavir.8KG087200, Pavir.2KG062000, Pavir.5KG088500, Pavir.6KG170800, Pavir.J714700, Pavir.1KG472500, Pavir.1NG483300, Pavir.2KG206700, Pavir.5KG171000, Pavir.6NG147400, Pavir.1KG018400, Pavir.1KG442400, Pavir.3NG304200, Pavir.2KG459900, Pavir.4NG076000, Pavir.9NG644200, Pavir.6KG340000, Pavir.4KG377200, Pavir.J056100, Pavir.8KG134000, Pavir.9NG152600, Pavir.4NG321000, Pavir.5NG014800,
Pavir.5KG013100, Pavir.5NG006000, Pavir.3NG118300, Pavir.8NG205300, Pavir.9KG109600, Pavir.9NG089200, Pavir.9NG303700, Pavir.9NG369700, Pavir.3KG054200, Pavir.5KG556300, Pavir.7NG084800, Pavir.7NG225500, Pavir.8NG013100, Pavir.9NG322300, Pavir.5KG175800, Pavir.J190700, Pavir.2KG486200, Pavir.1KG255700, Pavir.3NG293400, Pavir.9KG163000, Pavir.3NG267600, Pavir.2NG102600, Pavir.1NG225100, Pavir.6NG245900, Pavir.4NG081900,
Pavir.5NG219900, Pavir.1KG186600, Pavir.1NG552500, Pavir.3NG200200, Pavir.8KG131300, Pavir.7KG110000, Pavir.9NG438700, Pavir.1KG307600, Pavir.9NG740700, Pavir.1KG531100, Pavir.3KG475800, Pavir.3KG494100, Pavir.2NG522900, Pavir.2KG559300, Pavir.7KG413200, Pavir.4NG156700, Pavir.8KG269700, Pavir.9NG716000, Pavir.5KG668800, Pavir.9KG169000, Pavir.J756600, Pavir.J016600, Pavir.9NG085200, Pavir.1KG144100, Pavir.2KG034900,
Pavir.2KG246200, Pavir.1KG107100, Pavir.2KG548500, Pavir.2NG128200, Pavir.1NG441100, Pavir.5KG525100, Pavir.8NG299600, Pavir.4KG374300, Pavir.7KG164500, Pavir.2NG475300, Pavir.8NG055900, Pavir.5NG610800, Pavir.7KG065100, Pavir.5KG216100, Pavir.1KG335600, Pavir.9NG500200, Pavir.9NG710400, Pavir.1KG224900, Pavir.8KG014200, Pavir.J705600, Pavir.3NG209800, Pavir.8NG002800, Pavir.2KG467200, Pavir.9NG839300, Pavir.9NG175800,
Pavir.6KG281400, Pavir.2KG194300, Pavir.8KG156300, Pavir.8KG240700, Pavir.6KG211400, Pavir.9KG149800, Pavir.3NG224900, Pavir.9NG209800, Pavir.1NG301900, Pavir.1KG002600, Pavir.6KG037000, Pavir.2KG291900, Pavir.8KG083000, Pavir.9KG355200, Pavir.1NG263400, Pavir.9KG375700, Pavir.5KG714700, Pavir.6NG337800, Pavir.2NG456400, Pavir.J227400, Pavir.3NG161400, Pavir.3NG326300, Pavir.9NG362200, Pavir.7KG112000, Pavir.7KG373800,
Pavir.4NG130900, Pavir.4KG149700, Pavir.9NG083200, Pavir.9NG657600, Pavir.5KG295300, Pavir.5NG593000, Pavir.7NG397900, Pavir.4KG041700, Pavir.3KG228800, Pavir.1KG420400, Pavir.5NG264500, Pavir.7KG408900, Pavir.J381700, Pavir.8NG294800, Pavir.2KG415900, Pavir.3KG125700, Pavir.4NG298300, Pavir.2KG240800, Pavir.5NG078300, Pavir.3KG218200, Pavir.4KG034000, Pavir.J742100, Pavir.7NG045900, Pavir.1KG267400, Pavir.7NG326400,
Pavir.J405800, Pavir.9NG479900, Pavir.3KG365600, Pavir.3NG047600, Pavir.4KG172200, Pavir.2NG348500, Pavir.3KG403100, Pavir.6NG181300, Pavir.3KG056300, Pavir.9KG151800, Pavir.7NG203600, Pavir.6KG166300, Pavir.J492500, Pavir.2KG515400, Pavir.9NG851800, Pavir.6KG357500, Pavir.4NG047800, Pavir.6KG074200, Pavir.6KG417200, Pavir.9NG724800, Pavir.5KG153500, Pavir.5KG446400, Pavir.5NG196100, Pavir.9NG406100, Pavir.1KG142900,
Pavir.1KG224500, Pavir.9NG598600, Pavir.8NG085800, Pavir.1KG218100, Pavir.2KG432300, Pavir.5NG416800, Pavir.2KG447000, Pavir.9NG634100, Pavir.5KG261200, Pavir.7KG120300, Pavir.7NG137700, Pavir.2NG434100, Pavir.1KG295900, Pavir.4KG132100, Pavir.5NG480800, Pavir.1NG177200, Pavir.9NG532500, Pavir.5KG608800, Pavir.5KG340900, Pavir.9KG322100, Pavir.5NG005800, Pavir.8KG374000, Pavir.J549500, Pavir.5KG214100, Pavir.2KG526100,
Pavir.8KG260900, Pavir.3NG016100, Pavir.1KG172600, Pavir.3KG497000, Pavir.3NG307000, Pavir.8NG051100, Pavir.9NG327400, Pavir.5KG709800, Pavir.7KG096600, Pavir.1NG539600, Pavir.9KG137800, Pavir.8KG024200, Pavir.8NG220700, Pavir.2KG541900, Pavir.1NG226800, Pavir.3KG571800, Pavir.4NG055400, Pavir.6NG036700, Pavir.5NG517000, Pavir.7NG352400, Pavir.8KG376200, Pavir.9KG391000, Pavir.7KG235100, Pavir.5NG246200, Pavir.4KG216500,
Pavir.6KG015700, Pavir.3NG289800, Pavir.9KG327400, Pavir.5NG136200, Pavir.5NG158500, Pavir.8KG285200, Pavir.9KG529700, Pavir.1KG226100, Pavir.9NG371800, Pavir.4KG190800, Pavir.8NG043200, Pavir.9NG000100, Pavir.J105400, Pavir.3KG214300, Pavir.J293400, Pavir.1NG345700, Pavir.3KG073400, Pavir.1KG205000, Pavir.6KG118600, Pavir.5NG198600, Pavir.J080600, Pavir.1KG546500, Pavir.9KG081100, Pavir.4KG352800, Pavir.6KG015300,
Pavir.8NG270700, Pavir.6KG255300, Pavir.7NG335400, Pavir.7NG331400, Pavir.4KG287300, Pavir.5NG278300, Pavir.2NG380800, Pavir.5KG676100, Pavir.5NG238100, Pavir.2NG306800, Pavir.7KG412300, Pavir.5KG103600, Pavir.2NG625700, Pavir.5KG399500, Pavir.J020600, Pavir.5KG527400, Pavir.J391500, Pavir.8NG132700, Pavir.4KG382900, Pavir.9NG778700, Pavir.3NG268000, Pavir.4KG357400, Pavir.2NG175500, Pavir.9NG405800, Pavir.6KG043800,
Pavir.5NG247700, Pavir.5KG408300, Pavir.9KG474800, Pavir.9NG527500, Pavir.5NG248200, Pavir.9KG582700, Pavir.3NG122400, Pavir.8NG038200, Pavir.1KG422400, Pavir.8NG085400, Pavir.6KG174500, Pavir.9KG258600, Pavir.3NG030400, Pavir.J471900, Pavir.3NG185100, Pavir.J560300, Pavir.1NG515900, Pavir.5NG229400, Pavir.4NG270800, Pavir.6KG335300, Pavir.1NG544100, Pavir.4NG012100, Pavir.1KG175600, Pavir.7NG155700, Pavir.9NG820000,
Pavir.1KG306100, Pavir.7KG202700, Pavir.3KG028600, Pavir.8KG304400, Pavir.7NG122000, Pavir.9KG620700, Pavir.9KG478700, Pavir.6KG287300, Pavir.3KG546700, Pavir.2KG364100, Pavir.2NG062500, Pavir.3KG293600, Pavir.7KG366400, Pavir.9NG106900, Pavir.9NG797400, Pavir.1KG510900, Pavir.9KG323700, Pavir.J779100, Pavir.2KG357900, Pavir.8KG281100, Pavir.7NG030800, Pavir.9NG779100, Pavir.1KG184600, Pavir.7NG263300, Pavir.7KG166000,
Pavir.3KG318100, Pavir.1KG444700, Pavir.1NG549500, Pavir.J772900, Pavir.8KG314600, Pavir.7KG403500, Pavir.4KG398100, Pavir.2KG347100, Pavir.1KG242700, Pavir.9KG572400, Pavir.3NG091600, Pavir.5KG196000, Pavir.9NG238000, Pavir.7KG338200, Pavir.3KG410000, Pavir.5KG555000, Pavir.J030000, Pavir.8KG112000, Pavir.9NG456300, Pavir.5NG056000, Pavir.1NG007900, Pavir.8KG259900, Pavir.3KG374700, Pavir.9NG152000, Pavir.5NG558900,
Pavir.1NG495100, Pavir.J365600, Pavir.3KG273000, Pavir.2NG588700, Pavir.3KG058800, Pavir.8NG266700, Pavir.3KG041300, Pavir.1KG121500, Pavir.1KG457900, Pavir.2NG277400, Pavir.5KG002300, Pavir.6NG174900, Pavir.5NG616700, Pavir.7NG002200, Pavir.3KG196400, Pavir.7NG218500, Pavir.1KG550800, Pavir.J574900, Pavir.5KG565800, Pavir.4KG140900, Pavir.8KG190000, Pavir.6NG221200, Pavir.1NG303700, Pavir.4NG234300, Pavir.1NG025200,
Pavir.6KG212100, Pavir.2NG084000, Pavir.5KG094700, Pavir.J013100, Pavir.7NG433000, Pavir.2NG172200, Pavir.9KG220900, Pavir.9KG369000, Pavir.5NG363900, Pavir.5KG235700, Pavir.4NG010700, Pavir.8KG204400, Pavir.5KG211400, Pavir.2NG502300, Pavir.1NG300100, Pavir.6KG362700, Pavir.9KG468500, Pavir.2NG494400, Pavir.5KG569000, Pavir.6KG182100, Pavir.5KG467000, Pavir.5NG513900, Pavir.9KG122200, Pavir.5NG531600, Pavir.9NG086000,
Pavir.2NG392500, Pavir.9KG008500, Pavir.7NG124800, Pavir.3KG034700, Pavir.1KG315500, Pavir.8NG215500, Pavir.1NG031800, Pavir.1NG040700, Pavir.7NG314200, Pavir.3KG485200, Pavir.7KG369400, Pavir.6NG049800, Pavir.2NG638600, Pavir.5KG153200, Pavir.6KG012800, Pavir.5NG512500, Pavir.6KG347400, Pavir.5NG262600, Pavir.5KG576500, Pavir.2NG257900, Pavir.2KG041000, Pavir.5KG044500, Pavir.J742900, Pavir.J055600, Pavir.5NG240700,
Pavir.6KG154300, Pavir.2KG093900, Pavir.9KG074000, Pavir.7KG288500, Pavir.2KG258300, Pavir.8KG138700, Pavir.5NG603000, Pavir.6NG106200, Pavir.9KG134400, Pavir.2KG193600, Pavir.2NG058100, Pavir.J041500, Pavir.8NG298400, Pavir.J607700, Pavir.4KG319800, Pavir.1NG056500, Pavir.3KG185100, Pavir.9NG304700, Pavir.2KG397300, Pavir.9NG308000, Pavir.4NG324800, Pavir.1KG310800, Pavir.J291500, Pavir.9KG359500, Pavir.3KG413500,
Pavir.5KG436500, Pavir.5KG685900, Pavir.2NG581100, Pavir.5KG269700, Pavir.2KG578800, Pavir.9NG304900, Pavir.2NG560000, Pavir.9KG205900, Pavir.3KG364600, Pavir.6KG033900, Pavir.7NG449100, Pavir.4NG039400, Pavir.7NG394700, Pavir.9NG652600, Pavir.7KG357900, Pavir.3KG124200, Pavir.4KG331900, Pavir.6KG050800, Pavir.1KG171600, Pavir.J230000, Pavir.9KG052800, Pavir.5KG466700, Pavir.5KG567500, Pavir.2KG352200, Pavir.5KG659600,
Pavir.J788700, Pavir.4NG309100, Pavir.8NG306500, Pavir.8NG193100, Pavir.9NG581800, Pavir.3KG428600, Pavir.6KG146300, Pavir.9NG493400, Pavir.1KG325700, Pavir.4KG038800, Pavir.2NG247400, Pavir.9NG838000, Pavir.9NG646300, Pavir.2KG068600, Pavir.2NG037200, Pavir.5KG495400, Pavir.6KG127100, Pavir.1NG442800, Pavir.1KG523400, Pavir.2KG218700, Pavir.5KG221200, Pavir.6KG401900, Pavir.4KG406800, Pavir.7NG260600, Pavir.9NG569800,
Pavir.2KG532000, Pavir.6NG362200, Pavir.9KG536800, Pavir.9NG478100, Pavir.7KG265400, Pavir.7NG117300, Pavir.1NG290500, Pavir.5NG225800, Pavir.5NG564000, Pavir.1KG155700, Pavir.2NG009100, Pavir.1KG021000, Pavir.6KG165300, Pavir.4NG284700, Pavir.7NG276900, Pavir.J735100, Pavir.8NG166000, Pavir.4NG008800, Pavir.6KG356300, Pavir.4NG122000, Pavir.3KG565500, Pavir.1NG236000, Pavir.3KG343000, Pavir.6NG154300, Pavir.2KG026500,
Pavir.8KG121500, Pavir.2NG258400, Pavir.2KG580500, Pavir.5KG316900, Pavir.4NG110500, Pavir.6NG316700, Pavir.5KG282600, Pavir.8KG060600, Pavir.2NG288600, Pavir.6NG177500, Pavir.5KG380300, Pavir.J718000, Pavir.2NG585200, Pavir.2NG243500, Pavir.5NG203200, Pavir.J421300, Pavir.1NG372300, Pavir.6NG353100, Pavir.2NG144100, Pavir.9KG315100, Pavir.3NG172200, Pavir.8KG263500, Pavir.5NG244500, Pavir.1NG476800, Pavir.7NG089700,
Pavir.3NG222500, Pavir.8NG350000, Pavir.J148500, Pavir.8KG200100, Pavir.4KG356900, Pavir.9NG672200, Pavir.9NG405200, Pavir.8KG225900, Pavir.6NG090800, Pavir.5KG585400, Pavir.6NG188400, Pavir.1KG076400, Pavir.2KG300600, Pavir.1KG146500, Pavir.9KG103000, Pavir.2NG159800, Pavir.1KG416500, Pavir.1NG211700, Pavir.7NG133200, Pavir.1KG461700, Pavir.5KG441900, Pavir.6KG353700, Pavir.4KG023300, Pavir.6KG257200, Pavir.7NG311600,
Pavir.5NG300700, Pavir.4KG302400, Pavir.5NG464400, Pavir.2NG316800, Pavir.J330900, Pavir.7KG330000, Pavir.8NG063800, Pavir.5NG430700, Pavir.1KG150100, Pavir.4KG072900, Pavir.J376400, Pavir.9NG696600, Pavir.5NG126700, Pavir.2KG221500, Pavir.9KG473100, Pavir.1KG107900, Pavir.8KG223100, Pavir.4NG180600, Pavir.4NG021500, Pavir.2KG272100, Pavir.J407100, Pavir.9KG396100, Pavir.9KG410800, Pavir.1NG485300, Pavir.4NG205500,
Pavir.7KG065600, Pavir.9KG504000, Pavir.9KG588300, Pavir.9NG342000, Pavir.2NG614100, Pavir.2KG018100, Pavir.9NG324400, Pavir.J161300, Pavir.3KG441700, Pavir.5NG129600, Pavir.7NG302600, Pavir.3KG024400, Pavir.5NG031300, Pavir.2NG175300, Pavir.3KG511400, Pavir.9NG305000, Pavir.J262800, Pavir.9NG062900, Pavir.3KG370700, Pavir.8KG349900, Pavir.4NG166400, Pavir.5NG046300, Pavir.5NG596100, Pavir.6KG370300, Pavir.3KG301800,
Pavir.2KG378700, Pavir.1NG058400, Pavir.5NG516000, Pavir.9NG154800, Pavir.3NG113400, Pavir.9NG035000, Pavir.3NG296900, Pavir.1KG276500, Pavir.5NG453500, Pavir.6NG100000, Pavir.J446900, Pavir.2KG290300, Pavir.1NG523700, Pavir.2KG229800, Pavir.2KG298200, Pavir.7NG292800, Pavir.4NG335500, Pavir.2NG553900, Pavir.7KG319000, Pavir.5KG655500, Pavir.9NG673300, Pavir.2KG087500, Pavir.4KG281600, Pavir.J571400, Pavir.9KG413000,
Pavir.3NG004600, Pavir.2NG273700, Pavir.1NG017700, Pavir.6KG174900, Pavir.J089200, Pavir.4KG183100, Pavir.3KG119400, Pavir.8NG323300, Pavir.2KG060600, Pavir.9KG381100, Pavir.5KG183000, Pavir.1KG495200, Pavir.3KG052500, Pavir.2NG534300, Pavir.6KG100300, Pavir.2NG039900, Pavir.1KG144800, Pavir.9NG490200, Pavir.3KG529500, Pavir.9NG183000, Pavir.5KG047900, Pavir.5KG093400, Pavir.3NG089500, Pavir.2KG007700, Pavir.1NG565100,
Pavir.2NG477700, Pavir.9KG022800, Pavir.6NG209900, Pavir.2KG274700, Pavir.6KG338100, Pavir.6KG034600, Pavir.9NG275600, Pavir.2NG254300, Pavir.9NG331800, Pavir.5KG359400, Pavir.9KG394100, Pavir.6KG154900, Pavir.5KG279200, Pavir.6NG319300, Pavir.4NG330400, Pavir.8NG082400, Pavir.1KG153000, Pavir.9NG262600, Pavir.6KG398300, Pavir.9NG759500, Pavir.7KG287300, Pavir.9KG242000, Pavir.5KG144900, Pavir.9NG162100, Pavir.3KG461200
